AGORA2 Fusobacterium nucleatum subsp animalis 11 3 2: Peptide metabolism
Organism: Fusobacterium nucleatum subsp animalis 11 3 2
18 reactions and 4 genes.

- L-alanyl-L-aspartate + Water <-> L-alanine + L-aspartate in the cytosol. Hydrolysis of L-alanyl-L-aspartate (EC 3.4.11.23), encoded by HMPREF0401_RS07925 or HMPREF0401_RS02480 or (HMPREF0401_RS00475 or HMPREF0401_RS08050).
- L-alanyl-L-glutamine + Water <-> L-alanine + L-glutamine in the cytosol. Hydrolysis of L-alanyl-L-glutamine (EC 3.4.11.23), encoded by HMPREF0401_RS07925 or HMPREF0401_RS02480 or (HMPREF0401_RS08050 or HMPREF0401_RS00475).
- L-alanyl-L-glutamate + Water <-> L-alanine + L-glutamate in the cytosol. Hydrolysis of L-alanyl-L-glutamate (EC 3.4.11.23), encoded by HMPREF0401_RS07925 or HMPREF0401_RS02480 or (HMPREF0401_RS08050 or HMPREF0401_RS00475).
- L-alanylglycine + Water <-> L-alanine + Glycine in the cytosol. Hydrolysis of L-alanylglycine (EC 3.4.11.23), encoded by HMPREF0401_RS07925 or HMPREF0401_RS02480 or (HMPREF0401_RS08050 or HMPREF0401_RS00475).
- L-alanyl-L-histidine + Water <-> L-alanine + L-histidine in the cytosol. Hydrolysis of L-alanyl-L-histidine (EC 3.4.11.23), encoded by HMPREF0401_RS07925 or HMPREF0401_RS02480 or (HMPREF0401_RS08050 or HMPREF0401_RS00475).
- L-alanyl-L-leucine + Water <-> L-alanine + L-leucine in the cytosol. Hydrolysis of L-alanyl-L-leucine (EC 3.4.11.23), encoded by HMPREF0401_RS07925 or HMPREF0401_RS02480 or (HMPREF0401_RS00475 or HMPREF0401_RS08050).
- L-alanyl-L-threonine + Water <-> L-alanine + L-threonine in the cytosol. Hydrolysis of L-alanyl-L-threonine (EC 3.4.11.23), encoded by HMPREF0401_RS07925 or HMPREF0401_RS02480 or (HMPREF0401_RS00475 or HMPREF0401_RS08050).
- Water + L-methionyl-L-alanine <-> L-alanine + L-methionine in the cytosol. Hydrolysis of L-methionyl-L-alanine (EC 3.4.11.23), encoded by HMPREF0401_RS07925 or HMPREF0401_RS02480 or (HMPREF0401_RS00475 or HMPREF0401_RS08050).
- Glycyl-L-methionine + Water <-> Glycine + L-methionine in the cytosol. Hydrolysis of Glycyl-L-methionine (EC 3.4.11.23), encoded by HMPREF0401_RS07925 or HMPREF0401_RS02480 or (HMPREF0401_RS08050 or HMPREF0401_RS00475).
- Glycyl-L-asparagine + Water <-> L-asparagine + Glycine in the cytosol. Hydrolysis of Glycyl-L-asparagine (EC 3.4.11.23), encoded by HMPREF0401_RS07925 or HMPREF0401_RS02480 or (HMPREF0401_RS08050 or HMPREF0401_RS00475).
- Glycyl-L-aspartate + Water <-> L-aspartate + Glycine in the cytosol. Hydrolysis of Glycyl-L-aspartate (EC 3.4.11.23), encoded by HMPREF0401_RS07925 or HMPREF0401_RS02480 or (HMPREF0401_RS00475 or HMPREF0401_RS08050).
- Glycyl-L-glutamine + Water <-> L-glutamine + Glycine in the cytosol. Hydrolysis of Glycyl-L-glutamine (EC 3.4.11.23), encoded by HMPREF0401_RS07925 or HMPREF0401_RS02480 or (HMPREF0401_RS08050 or HMPREF0401_RS00475).
- Glycyl-L-glutamate + Water <-> L-glutamate + Glycine in the cytosol. Hydrolysis of Glycyl-L-glutamate (EC 3.4.11.23), encoded by HMPREF0401_RS07925 or HMPREF0401_RS02480 or (HMPREF0401_RS08050 or HMPREF0401_RS00475).
- Glycylleucine + Water <-> Glycine + L-leucine in the cytosol. Hydrolysis of Glycylleucine (EC 3.4.11.2), encoded by HMPREF0401_RS07925 or HMPREF0401_RS02480 or (HMPREF0401_RS00475 or HMPREF0401_RS08050).
- Glycylphenylalanine + Water <-> Glycine + L-phenylalanine in the cytosol. Hydrolysis of Glycylphenylalanine (EC 3.4.11.2), encoded by HMPREF0401_RS07925 or HMPREF0401_RS02480 or (HMPREF0401_RS08050 or HMPREF0401_RS00475).
- Glycylproline + Water <-> Glycine + L-proline in the cytosol. Hydrolysis of Prolylglycine (EC 3.4.13.18), encoded by HMPREF0401_RS07925 or HMPREF0401_RS02480 or (HMPREF0401_RS00475 or HMPREF0401_RS08050).
- Glycyl-L-tyrosine + Water <-> Glycine + L-tyrosine in the cytosol. Hydrolysis of Glycyl-L-tyrosine (EC 3.4.11.23), encoded by HMPREF0401_RS07925 or HMPREF0401_RS02480 or (HMPREF0401_RS00475 or HMPREF0401_RS08050).
- Gly-Cys + Water -> L-cysteine + Glycine in the cytosol. Gly-Cys aminopeptidase, encoded by HMPREF0401_RS07925 or HMPREF0401_RS02480 or (HMPREF0401_RS00475 or HMPREF0401_RS08050).

Genes: HMPREF0401_RS07925, HMPREF0401_RS02480, HMPREF0401_RS00475, HMPREF0401_RS08050